Aminobenzoate degradation - Streptomyces chengbuensis
KEGG pathway sche00627
Organism: Streptomyces chengbuensis (Prokaryotes > Bacteria > Actinomycetota > Streptomyces)
Derived from the reference map by orthology, which does not show that the pathway is active here.
Class: Metabolism > Xenobiotics biodegradation and metabolism

Reactions:
* Anthranilate => Anthraniloyl-CoA. ATP + Anthranilate + CoA <=> AMP + Diphosphate + Anthraniloyl-CoA (R00982, EC 6.2.1.32). Catalysed by 2-aminobenzoate-CoA ligase: QRN89_26605.
* Anthraniloyl-CoA => 2-Amino-5-oxocyclohex-1-enecarbonyl-CoA. Anthraniloyl-CoA + Oxygen + 2 NADH + 2 H+ <=> 2-Amino-5-oxocyclohex-1-enecarbonyl-CoA + H2O + 2 NAD+ (R03998, EC 1.14.13.40). Catalysed by anthraniloyl-CoA monooxygenase: QRN89_26595.
* Anthraniloyl-CoA => 2-Amino-5-oxocyclohex-1-enecarbonyl-CoA. Anthraniloyl-CoA + Oxygen + 2 NADPH + 2 H+ <=> 2-Amino-5-oxocyclohex-1-enecarbonyl-CoA + H2O + 2 NADP+ (R03999, EC 1.14.13.40). Catalysed by anthraniloyl-CoA monooxygenase: QRN89_26595.
* Benzoyl phosphate => Benzoate. Benzoyl phosphate + H2O <=> Benzoate + Orthophosphate (R01421, EC 3.6.1.7). Catalysed by acylphosphatase: QRN89_12915, QRN89_25030.
* Parathion => Paraoxon. Parathion + [Reduced NADPH---hemoprotein reductase] + Oxygen <=> Paraoxon + [Oxidized NADPH---hemoprotein reductase] + Sulfur + H2O (R05259, EC 1.14.14.1). Catalysed by cytochrome P450 / NADPH-cytochrome P450 reductase: QRN89_34525.
* Phenol => 4-Hydroxybenzoate. 4-Hydroxybenzoate <=> Phenol + CO2 (R01238, EC 4.1.1.61). Catalysed by flavin prenyltransferase: QRN89_20125.
* Crotonoyl-CoA => (S)-3-Hydroxybutanoyl-CoA. (S)-3-Hydroxybutanoyl-CoA <=> Crotonoyl-CoA + H2O (R03026, EC 4.2.1.17). Catalysed by enoyl-CoA hydratase: QRN89_24405.
* Benzonitrile => Benzamide. Benzonitrile + H2O <=> Benzamide (R05596, EC 4.2.1.84). Catalysed by nitrile hydratase subunit alpha: nthA (QRN89_13170).
* Benzamide => Benzoate. Benzamide + H2O <=> Benzoate + Ammonia (R05590, EC 3.5.1.4). Catalysed by amidase: QRN89_28580, QRN89_32970.
